Sulfur metabolism - Amycolatopsis rhabdoformis
KEGG pathway arhd00920
Organism: Amycolatopsis rhabdoformis (Prokaryotes > Bacteria > Actinomycetota > Amycolatopsis)
The steps and any description are KEGG's general ones. This genome's genes are matched to them by orthology.
Only part of this genome's gene assignments is listed here.
Class: Metabolism > Energy metabolism

[Reactions]
- Sulfate <=> Adenylyl sulfate. ATP + Sulfate <=> Diphosphate + Adenylyl sulfate (R00529, EC 2.7.7.4). Catalysed by sulfate adenylyltransferase subunit 2: cysD (VSH64_22710).
- O-Acetyl-L-serine + Hydrogen sulfide => L-Cysteine. O-Acetyl-L-serine + Hydrogen sulfide <=> L-Cysteine + Acetate (R00897, EC 2.5.1.47). Catalysed by cysteine synthase: VSH64_40160.
- O-Succinyl-L-homoserine + Hydrogen sulfide => Succinate + L-Homocysteine. O-Succinyl-L-homoserine + Hydrogen sulfide <=> L-Homocysteine + Succinate (R01288, EC 2.5.1.48). Catalysed by cystathionine gamma-synthase: VSH64_37430.
- Methanesulfonic acid => Sulfite. Methanesulfonic acid + NADH + H+ + Oxygen <=> Formaldehyde + NAD+ + Sulfite + H2O (R09513, EC 1.14.13.111). Catalysed by toluene monooxygenase system ferredoxin subunit: VSH64_15620.

[Other genes on the map]
- VSH64_05785: ABC transporter permease [K15552]
- VSH64_04265: ABC transporter substrate-binding protein [K15553]
- VSH64_05795: hypothetical protein [K15553]
- VSH64_07245: ABC transporter substrate-binding protein [K15553]
- VSH64_08210: ABC transporter substrate-binding protein [K15553]
- VSH64_13820: ABC transporter substrate-binding protein [K15553]
- VSH64_19550: ABC transporter substrate-binding protein [K15553]
- VSH64_38490: ABC transporter substrate-binding protein [K15553]
- VSH64_45905: ABC transporter substrate-binding protein [K15553]
- VSH64_08215: ABC transporter permease [K15554]
- VSH64_13830: ABC transporter permease [K15554]
- VSH64_38485: ABC transporter permease [K15554]
- VSH64_45915: ABC transporter permease [K15554]
- VSH64_04260: ABC transporter ATP-binding protein [K15555; EC 7.6.2.14]
- VSH64_05780: ABC transporter ATP-binding protein [K15555; EC 7.6.2.14]
- VSH64_07255: ABC transporter ATP-binding protein [K15555; EC 7.6.2.14]
- VSH64_08205: ABC transporter ATP-binding protein [K15555; EC 7.6.2.14]
- VSH64_13825: ABC transporter ATP-binding protein [K15555; EC 7.6.2.14]
- VSH64_14700: ABC transporter ATP-binding protein [K15555; EC 7.6.2.14]
- VSH64_19560: ABC transporter ATP-binding protein [K15555; EC 7.6.2.14]
- VSH64_38480: ABC transporter ATP-binding protein [K15555; EC 7.6.2.14]
- VSH64_45910: ABC transporter ATP-binding protein [K15555; EC 7.6.2.14]
